AGORA2 Staphylococcus xylosus ERR2221122: Transport, extracellular (part 1 of 2)
Organism: Staphylococcus xylosus ERR2221122
165 reactions and 134 genes.

1. meso-2,6-Diaminoheptanedioate transport via proton symport, reversible (26DAPt2r)
   meso-2,6-Diaminoheptanedioate [extracellular space] + H+ [extracellular space] <=> meso-2,6-Diaminoheptanedioate [cytosol] + H+ [cytosol]

2. 2-Oxobutanoate transport via proton symport, reversible (2OBUTt2r)
   2-Oxobutanoate [extracellular space] + H+ [extracellular space] <=> 2-Oxobutanoate [cytosol] + H+ [cytosol]

3. N-Acetyl-D-glucosamine transport via PEP:Pyr PTS (ACGApts), EC 2.7.1.69
   N-acetyl-D-glucosamine [extracellular space] + Phosphoenolpyruvate [cytosol] => N-acetyl-D-glucosamine 6-phosphate(2-) [cytosol] + Pyruvate [cytosol]
   Genes: unknown gene and ERR2221122.contigs.RAST.CDS.1994 and ERR2221122.contigs.RAST.CDS.1994 and ERR2221122.contigs.RAST.CDS.2643
   MetaNetX MNXR81468

4. acetate transporter (ACtr)
   Acetate [extracellular space] <=> Acetate [cytosol]

5. Adenosine Transport Cnt3 (ADNCNT3tc)
   Adenosine [extracellular space] + H+ [extracellular space] <=> Adenosine [cytosol] + H+ [cytosol]
   Genes: ERR2221122.contigs.RAST.CDS.973
   MetaNetX MNXR491

6. 2-oxoglutarate reversible transport via symport (AKGt2r)
   2-Oxoglutarate [extracellular space] + H+ [extracellular space] <=> 2-Oxoglutarate [cytosol] + H+ [cytosol]
   Genes: ERR2221122.contigs.RAST.CDS.781 or (ERR2221122.contigs.RAST.CDS.1648 or ERR2221122.contigs.RAST.CDS.1037)
   MetaNetX MNXR599

7. L-alanyl-L-aspartate transport via ABC system (ALAASPabc)
   L-alanyl-L-aspartate [extracellular space] + ATP [cytosol] + H2O [cytosol] => ADP [cytosol] + L-alanyl-L-aspartate [cytosol] + H+ [cytosol] + phosphate [cytosol]
   Genes: ERR2221122.contigs.RAST.CDS.137 or ERR2221122.contigs.RAST.CDS.139 or ERR2221122.contigs.RAST.CDS.138 or ERR2221122.contigs.RAST.CDS.946 or (ERR2221122.contigs.RAST.CDS.136 or ERR2221122.contigs.RAST.CDS.1605)
   MetaNetX MNXR66728

8. L-alanyl-L-glutamine transport via ABC system (ALAGLNabc)
   L-alanyl-L-glutamine [extracellular space] + ATP [cytosol] + H2O [cytosol] => ADP [cytosol] + L-alanyl-L-glutamine [cytosol] + H+ [cytosol] + phosphate [cytosol]
   Genes: ERR2221122.contigs.RAST.CDS.137 or ERR2221122.contigs.RAST.CDS.139 or ERR2221122.contigs.RAST.CDS.138 or ERR2221122.contigs.RAST.CDS.946 or (ERR2221122.contigs.RAST.CDS.136 or ERR2221122.contigs.RAST.CDS.1605)
   MetaNetX MNXR66733

9. L-alanyl-L-glutamate transport via ABC system (ALAGLUabc)
   L-alanyl-L-glutamate [extracellular space] + ATP [cytosol] + H2O [cytosol] => ADP [cytosol] + L-alanyl-L-glutamate [cytosol] + H+ [cytosol] + phosphate [cytosol]
   Genes: ERR2221122.contigs.RAST.CDS.137 or ERR2221122.contigs.RAST.CDS.139 or ERR2221122.contigs.RAST.CDS.138 or ERR2221122.contigs.RAST.CDS.946 or (ERR2221122.contigs.RAST.CDS.136 or ERR2221122.contigs.RAST.CDS.1605)
   MetaNetX MNXR27782

10. L-alanylglycine transport via ABC system (ALAGLYabc)
   L-alanylglycine [extracellular space] + ATP [cytosol] + H2O [cytosol] => ADP [cytosol] + L-alanylglycine [cytosol] + H+ [cytosol] + phosphate [cytosol]
   Genes: ERR2221122.contigs.RAST.CDS.137 or ERR2221122.contigs.RAST.CDS.139 or ERR2221122.contigs.RAST.CDS.138 or ERR2221122.contigs.RAST.CDS.946 or (ERR2221122.contigs.RAST.CDS.1605 or ERR2221122.contigs.RAST.CDS.136)
   MetaNetX MNXR66734

11. L-alanyl-L-histidine transport via ABC system (ALAHISabc)
   L-alanyl-L-histidine [extracellular space] + ATP [cytosol] + H2O [cytosol] => ADP [cytosol] + L-alanyl-L-histidine [cytosol] + H+ [cytosol] + phosphate [cytosol]
   Genes: ERR2221122.contigs.RAST.CDS.137 or ERR2221122.contigs.RAST.CDS.139 or ERR2221122.contigs.RAST.CDS.138 or ERR2221122.contigs.RAST.CDS.946 or (ERR2221122.contigs.RAST.CDS.136 or ERR2221122.contigs.RAST.CDS.1605)
   MetaNetX MNXR66735

12. L-alanyl-L-leucine transport via ABC system (ALALEUabc)
   L-alanyl-L-leucine [extracellular space] + ATP [cytosol] + H2O [cytosol] => ADP [cytosol] + L-alanyl-L-leucine [cytosol] + H+ [cytosol] + phosphate [cytosol]
   Genes: ERR2221122.contigs.RAST.CDS.137 or ERR2221122.contigs.RAST.CDS.139 or ERR2221122.contigs.RAST.CDS.138 or ERR2221122.contigs.RAST.CDS.946 or (ERR2221122.contigs.RAST.CDS.1605 or ERR2221122.contigs.RAST.CDS.136)
   MetaNetX MNXR66736

13. L-alanyl-L-threonine transport via ABC system (ALATHRabc)
   L-alanyl-L-threonine [extracellular space] + ATP [cytosol] + H2O [cytosol] => ADP [cytosol] + L-alanyl-L-threonine [cytosol] + H+ [cytosol] + phosphate [cytosol]
   Genes: ERR2221122.contigs.RAST.CDS.137 or ERR2221122.contigs.RAST.CDS.139 or ERR2221122.contigs.RAST.CDS.138 or ERR2221122.contigs.RAST.CDS.946 or (ERR2221122.contigs.RAST.CDS.1605 or ERR2221122.contigs.RAST.CDS.136)
   MetaNetX MNXR79909

14. L-alanine transport in via proton symport (ALAt2)
   L-alanine [extracellular space] + H+ [extracellular space] => L-alanine [cytosol] + H+ [cytosol]
   Genes: ERR2221122.contigs.RAST.CDS.2368

15. Alanine-Sodium symporter (ALAt4r)
   L-alanine [extracellular space] + Sodium [extracellular space] <=> L-alanine [cytosol] + Sodium [cytosol]
   Genes: ERR2221122.contigs.RAST.CDS.119 or ERR2221122.contigs.RAST.CDS.346
   MetaNetX MNXR637

16. Allatoin transport in via proton symport (ALLTNt2r)
   Allantoin [extracellular space] + H+ [extracellular space] <=> Allantoin [cytosol] + H+ [cytosol]
   Genes: ERR2221122.contigs.RAST.CDS.482
   MetaNetX MNXR81660

17. arbutin transport via PEP:Pyr PTS (ARBTpts)
   Arbutin [extracellular space] + Phosphoenolpyruvate [cytosol] => Arbutin 6-phosphate [cytosol] + Pyruvate [cytosol]
   Genes: ERR2221122.contigs.RAST.CDS.2643 and unknown gene and ERR2221122.contigs.RAST.CDS.2181 and ERR2221122.contigs.RAST.CDS.2181 and ERR2221122.contigs.RAST.CDS.2181
   MetaNetX MNXR27756

18. L-arabinose transport via ABC system (ARBabc), EC 3.6.3.17
   L-arabinose [extracellular space] + ATP [cytosol] + H2O [cytosol] => ADP [cytosol] + L-arabinose [cytosol] + H+ [cytosol] + phosphate [cytosol]
   MetaNetX MNXR774

19. L-arabinose transport via proton symport (ARBt2r)
   L-arabinose [extracellular space] + H+ [extracellular space] <=> L-arabinose [cytosol] + H+ [cytosol]
   Genes: ERR2221122.contigs.RAST.CDS.1346
   MetaNetX MNXR775

20. arsenobetaine transport in via ABC system (ARSENBabc)
   Arsenobetaine [extracellular space] + ATP [cytosol] + H2O [cytosol] => ADP [cytosol] + Arsenobetaine [cytosol] + H+ [cytosol] + phosphate [cytosol]
   Genes: unknown gene and ERR2221122.contigs.RAST.CDS.1755 and unknown gene
   MetaNetX MNXR79898

21. arsenobetaine transport in via proton symport (ARSENBt2)
   Arsenobetaine [extracellular space] + H+ [extracellular space] <=> Arsenobetaine [cytosol] + H+ [cytosol]
   Genes: ERR2221122.contigs.RAST.CDS.1426 or ERR2221122.contigs.RAST.CDS.2375
   MetaNetX MNXR79899

22. arsenite transport via diffusion (ASO3t)
   arsenite [extracellular space] <=> arsenite [cytosol]
   Genes: ERR2221122.contigs.RAST.CDS.2292 or ERR2221122.contigs.RAST.CDS.539
   MetaNetX MNXR854

23. Arsenate transport via permease (ASO4t)
   arsenate [extracellular space] <=> arsenate [cytosol]
   Genes: ERR2221122.contigs.RAST.CDS.539 or ERR2221122.contigs.RAST.CDS.2292
   MetaNetX MNXR66725

24. L-aspartate reversible transport via proton symport (ASPt2r)
   L-aspartate [extracellular space] + H+ [extracellular space] <=> L-aspartate [cytosol] + H+ [cytosol]
   Genes: ERR2221122.contigs.RAST.CDS.472
   MetaNetX MNXR873

25. Biotin transport via ABC system (BTNabc)
   ATP [cytosol] + Biotin [extracellular space] + H2O [cytosol] => ADP [cytosol] + Biotin [cytosol] + H+ [cytosol] + phosphate [cytosol]
   Genes: ERR2221122.contigs.RAST.CDS.1501
   MetaNetX MNXR27598

26. Benzamide transport via proton symport (BZAMt2r)
   Benzamide [extracellular space] + H+ [extracellular space] <=> Benzamide [cytosol] + H+ [cytosol]

27. beta-glucuronidase reaction product export Benzoate (BZte)
   benzoate [cytosol] => benzoate [extracellular space]

28. Calcium transport via proton antiport, irreversible (CAt4i)
   calcium(2+) [extracellular space] + H+ [cytosol] => calcium(2+) [cytosol] + H+ [extracellular space]
   MetaNetX MNXR1036

29. cadmium transport out via ABC system (CD2abc1), EC 3.6.3.3, 3.6.3.46
   ATP [cytosol] + Cadmium [cytosol] + H2O [cytosol] => ADP [cytosol] + Cadmium [extracellular space] + H+ [cytosol] + phosphate [cytosol]
   Genes: ERR2221122.contigs.RAST.CDS.872
   MetaNetX MNXR19981

30. L-cysteinylglycine transport via ABC system (CGLYabc)
   ATP [cytosol] + L-cysteinylglycine [extracellular space] + H2O [cytosol] => ADP [cytosol] + L-cysteinylglycine [cytosol] + H+ [cytosol] + phosphate [cytosol]
   Genes: ERR2221122.contigs.RAST.CDS.137 or ERR2221122.contigs.RAST.CDS.139 or ERR2221122.contigs.RAST.CDS.138 or ERR2221122.contigs.RAST.CDS.946 or (ERR2221122.contigs.RAST.CDS.136 or ERR2221122.contigs.RAST.CDS.1605)
   MetaNetX MNXR1130

31. choline transport via ABC system (CHLabc)
   ATP [cytosol] + Choline [extracellular space] + H2O [cytosol] => ADP [cytosol] + Choline [cytosol] + H+ [cytosol] + phosphate [cytosol]
   Genes: ERR2221122.contigs.RAST.CDS.610 and (ERR2221122.contigs.RAST.CDS.1949 or ERR2221122.contigs.RAST.CDS.608) and ERR2221122.contigs.RAST.CDS.609 and ERR2221122.contigs.RAST.CDS.607
   MetaNetX MNXR1145

32. choline transport via proton symport, reversible (CHLt2r)
   Choline [extracellular space] + H+ [extracellular space] <=> Choline [cytosol] + H+ [cytosol]
   Genes: ERR2221122.contigs.RAST.CDS.1677
   MetaNetX MNXR1146

33. Choline ABC transport (CHOLabc)
   ATP [cytosol] + Choline sulfate [extracellular space] + H2O [cytosol] => ADP [cytosol] + Choline sulfate [cytosol] + H+ [cytosol] + phosphate [cytosol]
   Genes: ERR2221122.contigs.RAST.CDS.609 and ERR2221122.contigs.RAST.CDS.607 and ERR2221122.contigs.RAST.CDS.610 and (ERR2221122.contigs.RAST.CDS.1949 or ERR2221122.contigs.RAST.CDS.608)
   MetaNetX MNXR1157

34. CO2 Transporter via Diffusion (CO2t)
   CO2 [extracellular space] <=> CO2 [cytosol]
   MetaNetX MNXR96810

35. cobalt transport in/out via permease (no H+) (COBALTt5)
   Co2+ [cytosol] <=> Co2+ [extracellular space]
   Genes: ERR2221122.contigs.RAST.CDS.2155 or ERR2221122.contigs.RAST.CDS.1571
   MetaNetX MNXR82021

36. L-carnitine transport via ABC system (CRNabc)
   ATP [cytosol] + L-Carnitine [extracellular space] + H2O [cytosol] => ADP [cytosol] + L-Carnitine [cytosol] + H+ [cytosol] + phosphate [cytosol]
   Genes: ERR2221122.contigs.RAST.CDS.610 and (ERR2221122.contigs.RAST.CDS.1949 or ERR2221122.contigs.RAST.CDS.608) and ERR2221122.contigs.RAST.CDS.607 and ERR2221122.contigs.RAST.CDS.609
   MetaNetX MNXR93923

37. Crotono-betaine ABC transport (CTBTabc)
   ATP [cytosol] + crotonobetaine [extracellular space] + H2O [cytosol] => ADP [cytosol] + crotonobetaine [cytosol] + H+ [cytosol] + phosphate [cytosol]
   Genes: unknown gene and ERR2221122.contigs.RAST.CDS.1755 and unknown gene
   MetaNetX MNXR1315

38. cytidine transport in via proton symport (CYTDt2)
   Cytidine [extracellular space] + H+ [extracellular space] => Cytidine [cytosol] + H+ [cytosol]
   Genes: ERR2221122.contigs.RAST.CDS.973
   MetaNetX MNXR97044

39. Cytidine Transport in via Sodium Symport (CYTDt4)
   Cytidine [extracellular space] + Sodium [extracellular space] => Cytidine [cytosol] + Sodium [cytosol]
   Genes: ERR2221122.contigs.RAST.CDS.1644
   MetaNetX MNXR97045

40. deoxyadenosine transport in via proton symport reversible (DADNt2r)
   2-deoxyadenosine [extracellular space] + H+ [extracellular space] <=> 2-deoxyadenosine [cytosol] + H+ [cytosol]
   Genes: ERR2221122.contigs.RAST.CDS.973 and unknown gene
   MetaNetX MNXR1406

41. D-Alanine Transport via Proton Symport (DALAt2r)
   D-alanine [extracellular space] + H+ [extracellular space] <=> D-alanine [cytosol] + H+ [cytosol]
   Genes: (ERR2221122.contigs.RAST.CDS.1050 or ERR2221122.contigs.RAST.CDS.1586 or ERR2221122.contigs.RAST.CDS.2027) or ERR2221122.contigs.RAST.CDS.2368 or ((ERR2221122.contigs.RAST.CDS.1586 or ERR2221122.contigs.RAST.CDS.2027 or ERR2221122.contigs.RAST.CDS.1050) and unknown gene)
   MetaNetX MNXR97135

42. deoxycytidine transport in via proton symport reversible (DCYTt2r)
   Deoxycytidine [extracellular space] + H+ [extracellular space] <=> Deoxycytidine [cytosol] + H+ [cytosol]
   Genes: ERR2221122.contigs.RAST.CDS.973
   MetaNetX MNXR1480

43. Fatty acid (dodecanoate) transport via facilitated irreversible diffusion (DDCAt)
   laurate [extracellular space] <=> laurate [cytosol]
   MetaNetX MNXR1481

44. 2-dehydro-3-deoxy-D-gluconate transport via proton symport, reversible (DDGLCNt2r)
   2-Dehydro-3-deoxy-D-gluconate [extracellular space] + H+ [extracellular space] <=> 2-Dehydro-3-deoxy-D-gluconate [cytosol] + H+ [cytosol]
   Genes: ERR2221122.contigs.RAST.CDS.1696
   MetaNetX MNXR1483

45. deoxyguanosine transport in via proton symport (DGSNt2)
   Deoxyguanosine [extracellular space] + H+ [extracellular space] => Deoxyguanosine [cytosol] + H+ [cytosol]
   Genes: ERR2221122.contigs.RAST.CDS.973
   MetaNetX MNXR1529

46. deoxyinosine transport in via proton symport (DINSt2)
   Deoxyinosine [extracellular space] + H+ [extracellular space] => Deoxyinosine [cytosol] + H+ [cytosol]
   Genes: ERR2221122.contigs.RAST.CDS.973
   MetaNetX MNXR1603

47. Deoxyribose transport via ABC system (DRIBabc)
   ATP [cytosol] + 2-deoxy-D-ribose [extracellular space] + H2O [cytosol] => ADP [cytosol] + 2-deoxy-D-ribose [cytosol] + H+ [cytosol] + phosphate [cytosol]
   Genes: ERR2221122.contigs.RAST.CDS.2360 and ERR2221122.contigs.RAST.CDS.2359 and ERR2221122.contigs.RAST.CDS.2358 and ERR2221122.contigs.RAST.CDS.2361
   MetaNetX MNXR53371

48. d_Serine transport via proton symport (DSERt2r)
   H+ [extracellular space] + D-serine [extracellular space] <=> H+ [cytosol] + D-serine [cytosol]
   Genes: ERR2221122.contigs.RAST.CDS.2027 or ERR2221122.contigs.RAST.CDS.1586 or ERR2221122.contigs.RAST.CDS.1050
   MetaNetX MNXR1803

49. deoxyuridine transport in via proton symport (DURIt2)
   Deoxyuridine [extracellular space] + H+ [extracellular space] => Deoxyuridine [cytosol] + H+ [cytosol]
   Genes: ERR2221122.contigs.RAST.CDS.973
   MetaNetX MNXR1815

50. D-Lactate Transport via Proton Symport (D_LACt2)
   H+ [extracellular space] + D-lactate [extracellular space] <=> H+ [cytosol] + D-lactate [cytosol]
   MetaNetX MNXR97838

51. iron (II) transport via ABC system (FE2abc)
   ATP [cytosol] + Fe2+ [extracellular space] + H2O [cytosol] => ADP [cytosol] + Fe2+ [cytosol] + H+ [cytosol] + phosphate [cytosol]
   Genes: ERR2221122.contigs.RAST.CDS.1318
   MetaNetX MNXR2211

52. iron (III) transport via ABC system (FE3abc), EC 3.6.3.30
   ATP [cytosol] + Fe3+ [extracellular space] + H2O [cytosol] => ADP [cytosol] + Fe3+ [cytosol] + H+ [cytosol] + phosphate [cytosol]
   MetaNetX MNXR2227

53. Ferrichrome transport via ABC module (FECRMabc)
   ATP [cytosol] + Ferrichrome [extracellular space] + H2O [cytosol] => ADP [cytosol] + Ferrichrome [cytosol] + H+ [cytosol] + phosphate [cytosol]
   Genes: ((ERR2221122.contigs.RAST.CDS.1767 or ERR2221122.contigs.RAST.CDS.1768) and ERR2221122.contigs.RAST.CDS.1769 and ERR2221122.contigs.RAST.CDS.1770) or (unknown gene and ERR2221122.contigs.RAST.CDS.1169 and unknown genes or (ERR2221122.contigs.RAST.CDS.1416 and ERR2221122.contigs.RAST.CDS.1417) or ERR2221122.contigs.RAST.CDS.1418
   MetaNetX MNXR2233

54. iron (III) dicitrate transport via ABC system (FEDCabc)
   ATP [cytosol] + 2 Citrate [extracellular space] + Fe3+ [extracellular space] + H2O [cytosol] => ADP [cytosol] + 2 Citrate [cytosol] + Fe3+ [cytosol] + H+ [cytosol] + phosphate [cytosol]
   Genes: ERR2221122.contigs.RAST.CDS.1130
   MetaNetX MNXR2236

55. formate transport in via proton symport (FORt2r)
   Formate [extracellular space] + H+ [extracellular space] <=> Formate [cytosol] + H+ [cytosol]
   Genes: ERR2221122.contigs.RAST.CDS.1536 or ERR2221122.contigs.RAST.CDS.2179
   MetaNetX MNXR2278

56. D-fructose transport via PEP:Pyr PTS (FRUpts)
   D-Fructose [extracellular space] + Phosphoenolpyruvate [cytosol] => D-Fructose 1-phosphate [cytosol] + Pyruvate [cytosol]
   Genes: ERR2221122.contigs.RAST.CDS.1735 and ERR2221122.contigs.RAST.CDS.1735 and ERR2221122.contigs.RAST.CDS.2643 and unknown gene and ERR2221122.contigs.RAST.CDS.1735
   MetaNetX MNXR82881

57. fumarate reversible transport via symport (FUMt2r)
   Fumarate [extracellular space] + H+ [extracellular space] <=> Fumarate [cytosol] + H+ [cytosol]
   Genes: ERR2221122.contigs.RAST.CDS.1028
   MetaNetX MNXR2345

58. Galactitol transport via PEP:Pyr PTS (GALTpts)
   galactitol [extracellular space] + Phosphoenolpyruvate [cytosol] => Galactitol 1-phosphate [cytosol] + Pyruvate [cytosol]
   Genes: unknown genes and ERR2221122.contigs.RAST.CDS.2643
   MetaNetX MNXR2532

59. D-galactose transport via ABC system (GALabc), EC 3.6.3.17
   ATP [cytosol] + D-Galactose [extracellular space] + H2O [cytosol] => ADP [cytosol] + D-Galactose [cytosol] + H+ [cytosol] + phosphate [cytosol]
   MetaNetX MNXR50923

60. D-Galactose Transport via Proton Symport (GALt2_2)
   D-Galactose [extracellular space] + 2 H+ [extracellular space] <=> D-Galactose [cytosol] + 2 H+ [cytosol]
   Genes: ERR2221122.contigs.RAST.CDS.1346
   MetaNetX MNXR100027

61. D-glucosamine transport via PEP:Pyr PTS (GAMpts)
   D-Glucosamine [extracellular space] + Phosphoenolpyruvate [cytosol] => D-Glucosamine 6-phosphate [cytosol] + Pyruvate [cytosol]
   Genes: unknown gene and ERR2221122.contigs.RAST.CDS.2643
   MetaNetX MNXR2545

62. gbbtn[c] ABC transport (GBBTNabc)
   ATP [cytosol] + gamma-butyrobetaine [extracellular space] + H2O [cytosol] => ADP [cytosol] + gamma-butyrobetaine [cytosol] + H+ [cytosol] + phosphate [cytosol]
   Genes: unknown gene and ERR2221122.contigs.RAST.CDS.1755 and unknown gene
   MetaNetX MNXR93926

63. Glycoaldehydye reversible transport (GCALDt)
   glycolaldehyde [extracellular space] <=> glycolaldehyde [cytosol]
   MetaNetX MNXR2566

64. D-gluconate transport via proton symport, reversible (GLCNt2r)
   D-gluconate [extracellular space] + H+ [extracellular space] <=> D-gluconate [cytosol] + H+ [cytosol]
   Genes: ERR2221122.contigs.RAST.CDS.334 or ERR2221122.contigs.RAST.CDS.333 or ERR2221122.contigs.RAST.CDS.39 or ERR2221122.contigs.RAST.CDS.1230 or ERR2221122.contigs.RAST.CDS.1651
   MetaNetX MNXR2667

65. D-glucose transport via ABC system (GLCabc), EC 3.6.3.17
   ATP [cytosol] + D-glucose [extracellular space] + H2O [cytosol] => ADP [cytosol] + D-glucose [cytosol] + H+ [cytosol] + phosphate [cytosol]
   MetaNetX MNXR93922

66. D-glucose transport via PEP:Pyr PTS (GLCpts)
   D-glucose [extracellular space] + Phosphoenolpyruvate [cytosol] => D-Glucose 6-phosphate [cytosol] + Pyruvate [cytosol]
   Genes: ((ERR2221122.contigs.RAST.CDS.835 or ERR2221122.contigs.RAST.CDS.2281) and ERR2221122.contigs.RAST.CDS.835 and ERR2221122.contigs.RAST.CDS.835) or (unknown gene and ERR2221122.contigs.RAST.CDS.835 and ERR2221122.contigs.RAST.CDS.835 and (ERR2221122.contigs.RAST.CDS.835 or ERR2221122.contigs.RAST.CDS.2281) and ERR2221122.contigs.RAST.CDS.2643) or ((ERR2221122.contigs.RAST.CDS.1113 or ERR2221122.contigs.RAST.CDS.1646) and (ERR2221122.contigs.RAST.CDS.1646 or ERR2221122.contigs.RAST.CDS.1113))
   MetaNetX MNXR93928

67. L-glutamine transport via ABC system (GLNabc), EC 3.6.3.21
   ATP [cytosol] + L-glutamine [extracellular space] + H2O [cytosol] => ADP [cytosol] + L-glutamine [cytosol] + H+ [cytosol] + phosphate [cytosol]
   Genes: ERR2221122.contigs.RAST.CDS.154 and unknown genes
   MetaNetX MNXR2704

68. L-glutamate transport via proton symport, reversible (GLUt2r)
   L-glutamate [extracellular space] + H+ [extracellular space] <=> L-glutamate [cytosol] + H+ [cytosol]
   Genes: ERR2221122.contigs.RAST.CDS.164 or ERR2221122.contigs.RAST.CDS.472
   MetaNetX MNXR31615

69. Glycyl-L-asparagine transport via ABC system (GLYASNabc)
   ATP [cytosol] + Glycyl-L-asparagine [extracellular space] + H2O [cytosol] => ADP [cytosol] + Glycyl-L-asparagine [cytosol] + H+ [cytosol] + phosphate [cytosol]
   Genes: ERR2221122.contigs.RAST.CDS.137 or ERR2221122.contigs.RAST.CDS.139 or ERR2221122.contigs.RAST.CDS.138 or ERR2221122.contigs.RAST.CDS.946 or (ERR2221122.contigs.RAST.CDS.136 or ERR2221122.contigs.RAST.CDS.1605)
   MetaNetX MNXR66738

70. Glycyl-L-aspartate transport via ABC system (GLYASPabc)
   ATP [cytosol] + Glycyl-L-aspartate [extracellular space] + H2O [cytosol] => ADP [cytosol] + Glycyl-L-aspartate [cytosol] + H+ [cytosol] + phosphate [cytosol]
   Genes: ERR2221122.contigs.RAST.CDS.137 or ERR2221122.contigs.RAST.CDS.139 or ERR2221122.contigs.RAST.CDS.138 or ERR2221122.contigs.RAST.CDS.946 or (ERR2221122.contigs.RAST.CDS.1605 or ERR2221122.contigs.RAST.CDS.136)
   MetaNetX MNXR66732

71. Glycine betaine transport via ABC system (GLYBabc)
   ATP [cytosol] + glycine betaine [extracellular space] + H2O [cytosol] => ADP [cytosol] + glycine betaine [cytosol] + H+ [cytosol] + phosphate [cytosol]
   Genes: (unknown gene and ERR2221122.contigs.RAST.CDS.1755 and unknown gene) or ERR2221122.contigs.RAST.CDS.1756 or ERR2221122.contigs.RAST.CDS.1755
   MetaNetX MNXR2744

72. Glycine betaine transport via proton symport, reversible (GLYBt2r)
   glycine betaine [extracellular space] + H+ [extracellular space] <=> glycine betaine [cytosol] + H+ [cytosol]
   Genes: ERR2221122.contigs.RAST.CDS.2375 or ERR2221122.contigs.RAST.CDS.1426
   MetaNetX MNXR2745

73. glycerol-3-phosphate transport in via proton symport irreversible (GLYC3Pti)
   Glycerol 3-phosphate [extracellular space] + H+ [extracellular space] => Glycerol 3-phosphate [cytosol] + H+ [cytosol]
   Genes: ERR2221122.contigs.RAST.CDS.1322

74. Gly-Cys ABC transporter (GLYCYSabc)
   ATP [cytosol] + Gly-Cys [extracellular space] + H2O [cytosol] => ADP [cytosol] + Gly-Cys [cytosol] + H+ [cytosol] + phosphate [cytosol]
   Genes: ERR2221122.contigs.RAST.CDS.137 or ERR2221122.contigs.RAST.CDS.139 or ERR2221122.contigs.RAST.CDS.138 or ERR2221122.contigs.RAST.CDS.946 or (ERR2221122.contigs.RAST.CDS.136 or ERR2221122.contigs.RAST.CDS.1605)
   MetaNetX MNXR29608

75. Glycerol Transport via Channel (GLYCt)
   Glycerol [cytosol] <=> Glycerol [extracellular space]
   Genes: ERR2221122.contigs.RAST.CDS.2429
   MetaNetX MNXR100343

76. Glycyl-L-glutamine transport via ABC system (GLYGLNabc)
   ATP [cytosol] + Glycyl-L-glutamine [extracellular space] + H2O [cytosol] => ADP [cytosol] + Glycyl-L-glutamine [cytosol] + H+ [cytosol] + phosphate [cytosol]
   Genes: ERR2221122.contigs.RAST.CDS.137 or ERR2221122.contigs.RAST.CDS.139 or ERR2221122.contigs.RAST.CDS.138 or ERR2221122.contigs.RAST.CDS.946 or (ERR2221122.contigs.RAST.CDS.136 or ERR2221122.contigs.RAST.CDS.1605)
   MetaNetX MNXR66739

77. Glycyl-L-glutamate transport via ABC system (GLYGLUabc)
   ATP [cytosol] + Glycyl-L-glutamate [extracellular space] + H2O [cytosol] => ADP [cytosol] + Glycyl-L-glutamate [cytosol] + H+ [cytosol] + phosphate [cytosol]
   Genes: ERR2221122.contigs.RAST.CDS.137 or ERR2221122.contigs.RAST.CDS.139 or ERR2221122.contigs.RAST.CDS.138 or ERR2221122.contigs.RAST.CDS.946 or (ERR2221122.contigs.RAST.CDS.136 or ERR2221122.contigs.RAST.CDS.1605)
   MetaNetX MNXR66729

78. Transport of Glycylleucine by the Apical Pept1 Amino Acid Transporters (GLYLEUPEPT1tc)
   Glycylleucine [extracellular space] + H+ [extracellular space] => Glycylleucine [cytosol] + H+ [cytosol]
   Genes: ERR2221122.contigs.RAST.CDS.137 or ERR2221122.contigs.RAST.CDS.139 or ERR2221122.contigs.RAST.CDS.138 or ERR2221122.contigs.RAST.CDS.946 or (ERR2221122.contigs.RAST.CDS.1605 or ERR2221122.contigs.RAST.CDS.136)
   MetaNetX MNXR100350